Type II secretion/Type IV pili in Filifactor alocis ATCC 35896

Genome GCF_000163895.2 (Clostridia); 7 of 27 orthologous groups present.

- GspE, Type II secretion system/type IV pilus assembly ATPase GspE/PulE/PilB (COG2804): HMPREF0389_RS01035 (WP_014261884.1, 556 aa), HMPREF0389_RS01585 (WP_014261991.1, 482 aa)
- GspF, Type II secretion system/type IV pilus membrane platform protein GspF/PulF/PilC (COG1459): HMPREF0389_RS01045 (WP_014261886.1, 70 aa), HMPREF0389_RS01055 (WP_014261887.1, 361 aa), HMPREF0389_RS01580 (WP_014261990.1, 368 aa)
- GspL, Type II secretion system/type IV pilus alignment protein GspL/PulL/PilM (COG4972): HMPREF0389_RS01080 (WP_041250738.1, 473 aa)
- GspM, Type II secretion system/type IV pilus alignment protein GspM/PulM/PilN (COG3166): HMPREF0389_RS01085 (WP_014261893.1, 223 aa)
- GspO, Type II secretion system/type IV prepilin peptidase GspO/PulO/PilD (COG1989): HMPREF0389_RS01110 (WP_014261898.1, 262 aa)
- PilO, Type II secretion system/type IV pilus alignment protein PilO (COG3167): HMPREF0389_RS01090 (WP_041250739.1, 509 aa)
- PilT, Type IV pilus retraction ATPase PilT/PilU (COG2805): HMPREF0389_RS01040 (WP_014261885.1, 352 aa)
Not found in this genome: EpsS (COG6003), FimT (COG4970), GspC (COG3031), GspD (COG1450), GspN (COG6001), GspO (COG2165), GspS (COG6002), ComE (COG4796), PulJ (COG4795), FimV (COG3170), PilA (COG4969), PilE (COG4968), PilF (COG3063), PilJ (COG6004), PilV (COG4967), PilW (COG4966), PilX (COG4726), PilY1 (COG3419), PilX2 (COG6006), PilY2 (COG6005)
